Pathway: Histidine metabolism - Sitophilus oryzae (rice weevil)
KEGG pathway soy00340
Organism: Sitophilus oryzae (rice weevil) (Eukaryotes > Animals > Insects > Coleoptera)
Genes are placed on KEGG's reference pathway by orthology. The organism may not use every step.
Class: Metabolism > Amino acid metabolism

Reactions:
beta-Alanyl-N(pi)-methyl-L-histidine => N(pi)-Methyl-L-histidine. beta-Alanyl-N(pi)-methyl-L-histidine + H2O <=> beta-Alanine + N(pi)-Methyl-L-histidine (R03288, EC 3.4.13.20). Catalysed by beta-Ala-His dipeptidase: 115888585.
Imidazole-4-acetaldehyde => Imidazole-4-acetate. Imidazole-4-acetaldehyde + NAD+ + H2O <=> Imidazole-4-acetate + NADH + H+ (R04065, EC 1.2.1.3). Catalysed by aldehyde dehydrogenase (NAD+): 115882648, 115884540, 115888814; aldehyde dehydrogenase family 7 member A1: Aldh7A1 (115879577).
Carnosine => L-Histidine. Carnosine + H2O <=> beta-Alanine + L-Histidine (R01166, EC 3.4.13.18, 3.4.13.20). Catalysed by beta-Ala-His dipeptidase: 115888585; cytosolic nonspecific dipeptidase: 115878971, 115888352, 115888372.
L-Histidine => Histamine. L-Histidine <=> Histamine + CO2 (R01167, EC 4.1.1.22). Catalysed by histidine decarboxylase: 115889016.
Methylimidazole acetaldehyde => Methylimidazoleacetic acid. Methylimidazole acetaldehyde + NAD+ + H2O <=> Methylimidazoleacetic acid + NADH + H+ (R04996, EC 1.2.1.5). Catalysed by aldehyde dehydrogenase (NAD(P)+): 115879237, 115884302, 115885822, 115885823.
Carnosine => beta-Alanyl-N(pi)-methyl-L-histidine. S-Adenosyl-L-methionine + Carnosine <=> S-Adenosyl-L-homocysteine + beta-Alanyl-N(pi)-methyl-L-histidine (R02144, EC 2.1.1.22). Catalysed by carnosine N-methyltransferase: 115885398.
